Heparan sulfate biosynthesis in Homo sapiens

Class: Glycan metabolism. Proteins placed by automatic annotation (unreviewed entries).

Member: [heparan sulfate]-glucosamine N-sulfotransferase (EC 2.8.2.8). Genes: A8K8T3, Q59GK2
  alpha-D-glucosaminyl-[heparan sulfate](n) + 3'-phosphoadenylyl sulfate = N-sulfo-alpha-D-glucosaminyl-[heparan sulfate](n) + adenosine 3',5'-bisphosphate + 2 H(+) [RHEA:21980]
Member: protein xylosyltransferase (EC 2.4.2.26). Genes: B4DT06, XYLT2 (A0A0C4DFW8)
  L-seryl-[protein] + UDP-alpha-D-xylose = 3-O-(beta-D-xylosyl)-L-seryl-[protein] + UDP + H(+) [RHEA:50192]
Other members. Genes: A8K0V5, B4DE98, B4DQU1, B4DU70, B4E139, XYLT2 (F6RLX2), ENSG00000272916.5 (S4R438)
